EMBL GEMs Cohnella kolymensis VKM B 2846: Membrane Metabolism
Organism: Cohnella kolymensis VKM B 2846
9 reactions and 1 gene.
The model file names no subsystems; reactions are grouped by the subsystem or pathway that their identifiers have in BiGG, VMH, KEGG or MetaCyc, so a group may be only a fragment of its pathway.

1. FASm220
   3 H+ + (S)-Methylmalonyl-CoA + 2 NADPH + Arachidic acid => CO2 + CoA + H2O + 2 NADP+ + Methyl behenic acid  (cytosol)
   Genes: WP_041059155.1

2. FASm240
   3 H+ + (S)-Methylmalonyl-CoA + 2 NADPH + Methyl behenic acid => CO2 + CoA + H2O + 2 NADP+ + Dimethyl lignoceric acid  (cytosol)
   Genes: WP_041059155.1

3. FASm260
   3 H+ + (S)-Methylmalonyl-CoA + 2 NADPH + Dimethyl lignoceric acid => CO2 + CoA + H2O + 2 NADP+ + Tri-methyl hexacosanoate  (cytosol)
   Genes: WP_041059155.1

4. FASm280
   3 H+ + (S)-Methylmalonyl-CoA + 2 NADPH + Tri-methyl hexacosanoate => CO2 + CoA + H2O + 2 NADP+ + Tetra-methyl octacosanoate  (cytosol)
   Genes: WP_041059155.1

5. PDIMAS
   2 H+ + 2 Tetra-methyl octacosanoate + Phthiocerol A => 2 H2O + Phthiocerol dimycocerosate A (Mtb)  (cytosol)

6. PREPTHS
   14 H+ + 2 Malonyl-CoA + 2 (S)-Methylmalonyl-CoA + 10 NADPH + Eicosanoyl-ACP (n-C20:0) => 2 CO2 + 4 CoA + 5 H2O + 10 NADP+ + Phthiocerol precursor bound ACP  (cytosol)

7. PREPHACPH
   H2O + Phthiocerol precursor bound ACP => Acyl carrier protein + H+ + Phthiocerol precursor  (cytosol)

8. PHTHDLS
   H+ + Phthiocerol precursor => CO2 + Phthiodolone  (cytosol)

9. PHTHS
   S-Adenosyl-L-methionine + NADPH + Phthiodolone => S-Adenosyl-L-homocysteine + NADP+ + Phthiocerol A  (cytosol)